Hydrolases: acting on ether bonds (EC 3.3) in the metabolic network maranas_iRS1597 of Arabidopsis thaliana (Mouse-ear cress)

- leukotriene-A4 hydrolase (R03057_LSQBKT_c_RSQBKT_): leukotriene A4 + H2O => leukotriene B4 [cytoplasm]. Genes: AT5G13520. EC 3.3.2.6
- (R04936_LSQBKT_c_RSQBKT_): L-adenosylselenohomocysteine + H2O => adenosine + L-selenohomocysteine [cytoplasm]. Genes: SAHH2. EC 3.3.1.1
